# Chloroalkane and chloroalkene degradation - Dactylosporangium sp. AC04546
KEGG pathway dact00625
Organism: Dactylosporangium sp. AC04546 (Prokaryotes > Bacteria > Actinomycetota > Dactylosporangium)
The steps and any description are KEGG's general ones. This genome's genes are matched to them by orthology.
Only part of this genome's gene assignments is listed here.
Class: Metabolism > Xenobiotics biodegradation and metabolism

[Reactions]
- Chloroacetaldehyde => Chloroacetic acid. Chloroacetaldehyde + NAD+ + H2O <=> Chloroacetic acid + NADH + H+ (R05286, EC 1.2.1.3). Catalysed by aldehyde dehydrogenase (NAD+): KZZ52_04845, KZZ52_48890.
- trans-3-Chloro-2-propene-1-ol => trans-3-Chloroallyl aldehyde. trans-3-Chloro-2-propene-1-ol + NAD+ <=> trans-3-Chloroallyl aldehyde + NADH + H+ (R05233, EC 1.1.1.1). Catalysed by S-(hydroxymethyl)glutathione dehydrogenase / alcohol dehydrogenase: KZZ52_48895; acetaldehyde dehydrogenase / alcohol dehydrogenase: adhE (KZZ52_31580).
- trans-3-Chloroallyl aldehyde => trans-3-Chloroacrylic acid. trans-3-Chloroallyl aldehyde + H2O <=> trans-3-Chloroacrylic acid + 2 H+ (R05237, EC 1.2.1.3). Catalysed by aldehyde dehydrogenase (NAD+): KZZ52_04845, KZZ52_48890.
- cis-3-Chloro-2-propene-1-ol => cis-3-Chloroallyl aldehyde. cis-3-Chloro-2-propene-1-ol + NAD+ <=> cis-3-Chloroallyl aldehyde + NADH + H+ (R05234, EC 1.1.1.1). Catalysed by S-(hydroxymethyl)glutathione dehydrogenase / alcohol dehydrogenase: KZZ52_48895; acetaldehyde dehydrogenase / alcohol dehydrogenase: adhE.
- cis-3-Chloroallyl aldehyde => cis-3-Chloroacrylic acid. cis-3-Chloroallyl aldehyde + H2O <=> cis-3-Chloroacrylic acid + 2 H+ (R05238, EC 1.2.1.3). Catalysed by aldehyde dehydrogenase (NAD+): KZZ52_04845, KZZ52_48890.
